Cellulose degradation in Drechslerella stenobrocha 248

Class: Glycan metabolism. Proteins placed by automatic annotation (unreviewed entries).

Other members. Genes: DRE_04282 (W7HT93), DRE_04285 (W7I2G4), DRE_04271 (W7I319)
